AGORA2 Vibrio sinaloensis DSM 21326: Butanoate metabolism
Organism: Vibrio sinaloensis DSM 21326
7 reactions and 7 genes.

1. (S)-3-Hydroxybutanoyl-coa[c] 3-epimerase (3HBCOAE), EC 5.1.2.3
   (S)-3-hydroxybutanoyl-CoA(4-) <=> (R)-3-hydroxybutanoyl-CoA(4-)  (cytosol)
   Genes: RH45_RS06830 or RH45_RS19520

2. Acetyl-CoA:acetoacetyl-CoA transferase, reversible (ACACCTr), EC 2.8.3.8
   Acetoacetyl-CoA + Acetate <=> Acetoacetate + Acetyl-CoA  (cytosol)
   Genes: unknown gene and RH45_RS07830

3. Acetyl-CoA:butyrate-CoA transferase, reversible (BUTCTr), EC 2.8.3.8
   Acetate + Butanoyl-CoA <=> Acetyl-CoA + Butyrate  (cytosol)
   Genes: RH45_RS07830 and unknown gene

4. acyl-CoA dehydrogenase (hexanoyl-CoA) (ACOAD2), EC 1.3.8.1
   H+ + trans-Hex-2-enoyl-CoA + NADH <=> Hexanoyl-CoA (n-C6:0CoA) + NAD+  (cytosol)
   Genes: RH45_RS10650

5. Hydroxymethylglutaryl-CoA lyase (HMGL), EC 4.1.3.4
   Hydroxymethylglutaryl-CoA => Acetoacetate + Acetyl-CoA  (cytosol)
   Genes: RH45_RS07865

6. acyl-CoA dehydrogenase (butanoyl-CoA) (ACOAD1), EC 1.3.8.1
   crotonoyl-CoA(4-) + H+ + NADH <=> Butanoyl-CoA + NAD+  (cytosol)
   Genes: RH45_RS10650 or RH45_RS12155

7. acyl-CoA dehydrogenase (butanoyl-CoA) (ACOAD1fi)
   Butanoyl-CoA + FAD => crotonoyl-CoA(4-) + FADH2  (cytosol)
   Genes: RH45_RS07880